One subsystem of 16bestgem Fucus serratus MALE, a genome-scale metabolic model of Fucus serratus: 3 reactions and 5 genes.

reaction | equation | compartment | EC | gene rule | PMID
Cysteamine:oxygen oxidoreductase | dioxygen + cysteamine → H+ + hypotaurine | cytosol | - | (F_serratus_M_contig769_18933_1) or (F_serratus_M_contig114_1219_1 and F_serratus_M_contig114_1220_1) or (F_serratus_M_contig114_1221_1) | -
hypotaurine:NAD+ oxidoreductase | hypotaurine + H2O + NAD+ → taurine + NADH + H+ | cytosol | - | - | -
(R)-4'-Phosphopantothenate:L-cysteine ligase | (R)-4'-phosphopantothenate + L-cysteine + ATP → H+ + (R)-4'-phosphopantothenoyl-L-cysteine + diphosphate + AMP | cytosol | - | F_serratus_M_contig142_3027_1 | -

Genes: F_serratus_M_contig769_18933_1, F_serratus_M_contig114_1219_1, F_serratus_M_contig114_1220_1, F_serratus_M_contig114_1221_1, F_serratus_M_contig142_3027_1

Subsystem: taurine biosynthesis II